Organism: Balaeniceps rex. Proteins placed by automatic annotation (unreviewed entries).

Sub-pathway: D-glucuronate from myo-inositol
Step 1 of 1: inositol oxygenase (EC 1.13.99.1). Genes: Miox (BALREX_R09742, A0A7L2UAZ3)
  myo-inositol + O2 = D-glucuronate + H2O + H(+) [RHEA:23696]

Pathway: myo-inositol degradation into D-glucuronate (polyol metabolism) in Balaeniceps rex.
